DNA replication in Pseudomonas helleri

Class: Genetic information processing. Proteins placed by automatic annotation (unreviewed entries).

Member: ribonucleoside-diphosphate reductase (EC 1.17.4.1). Genes: GHO30_07620 (A0A0J6I7W2), GHO30_02500 (A0A0J6ID13)
  a 2'-deoxyribonucleoside 5'-diphosphate + [thioredoxin]-disulfide + H2O = a ribonucleoside 5'-diphosphate + [thioredoxin]-dithiol [RHEA:23252]
